Pathway: Phenylalanine metabolism - Psychrobacillus glaciei
KEGG pathway psyo00360
Organism: Psychrobacillus glaciei (Prokaryotes > Bacteria > Bacilli > Psychrobacillus)
Projected from a reference pathway through KEGG orthologs, so not all of it need apply to this organism.
Class: Metabolism > Amino acid metabolism

Phenylacetate degradation, phenylaxetate => acetyl-CoA/succinyl-CoA (module M00878, partly present)
Step 1: Phenylacetic acid => Phenylacetyl-CoA. ATP + Phenylacetic acid + CoA <=> AMP + Diphosphate + Phenylacetyl-CoA (R02539, EC 6.2.1.30). Catalysed by phenylacetate-CoA ligase: PB01_19175.
Step 2: Phenylacetyl-CoA => 2-(1,2-Epoxy-1,2-dihydrophenyl)acetyl-CoA. Phenylacetyl-CoA + Oxygen + NADPH + H+ <=> 2-(1,2-Epoxy-1,2-dihydrophenyl)acetyl-CoA + H2O + NADP+ (R09838, EC 1.14.13.149). Catalysed by ring-1,2-phenylacetyl-CoA epoxidase subunit PaaA: paaG (PB01_19165); ring-1,2-phenylacetyl-CoA epoxidase subunit PaaB: paaH (PB01_19160); ring-1,2-phenylacetyl-CoA epoxidase subunit PaaC: paaI (PB01_19155); ring-1,2-phenylacetyl-CoA epoxidase subunit PaaD: paaJ (PB01_19150).
Step 3: 2-(1,2-Epoxy-1,2-dihydrophenyl)acetyl-CoA <=> 2-Oxepin-2(3H)-ylideneacetyl-CoA (R09837, EC 5.3.3.18). Catalysed by 2-(1,2-epoxy-1,2-dihydrophenyl)acetyl-CoA isomerase: PB01_19135, PB01_15555.
Step 4: 2-Oxepin-2(3H)-ylideneacetyl-CoA => 3-Oxo-5,6-dehydrosuberyl-CoA semialdehyde. Reaction R09836. No gene is listed for this step.
Step 5: 3-Oxo-5,6-dehydrosuberyl-CoA semialdehyde => 3-Oxo-5,6-dehydrosuberyl-CoA. Reaction R09820. No gene is listed for this step.
Step 6: 3-Oxo-5,6-dehydrosuberyl-CoA => 5-Carboxy-2-pentenoyl-CoA. 3-Oxo-5,6-dehydrosuberyl-CoA + CoA <=> 5-Carboxy-2-pentenoyl-CoA + Acetyl-CoA (R09839, EC 2.3.1.223). Catalysed by 2-(1,2-epoxy-1,2-dihydrophenyl)acetyl-CoA isomerase: PB01_19135, PB01_15555.
Step 7: 5-Carboxy-2-pentenoyl-CoA => (3S)-3-Hydroxyadipyl-CoA. 5-Carboxy-2-pentenoyl-CoA + H2O <=> (3S)-3-Hydroxyadipyl-CoA (R06942, EC 4.2.1.17). Catalysed by enoyl-CoA hydratase: PB01_19140.
Step 8: (3S)-3-Hydroxyadipyl-CoA => 3-Oxoadipyl-CoA. (3S)-3-Hydroxyadipyl-CoA + NAD+ <=> 3-Oxoadipyl-CoA + NADH + H+ (R06941, EC 1.1.1.157). Catalysed by 3-hydroxybutyryl-CoA dehydrogenase: PB01_19120, PB01_03255.
Step 9: 3-Oxoadipyl-CoA => Succinyl-CoA. Reaction R00829. No gene is listed for this step.

Further reactions
  Phenylpyruvate <=> L-Phenylalanine. L-Phenylalanine + 2-Oxoglutarate <=> Phenylpyruvate + L-Glutamate (R00694, EC 2.6.1.9). Catalysed by histidinol-phosphate aminotransferase: PB01_07625.
  D-Phenylalanine <=> Phenylpyruvate. D-Phenylalanine + 2-Oxoglutarate <=> Phenylpyruvate + D-Glutamate (R01582, EC 2.6.1.21). Catalysed by D-alanine transaminase: dat (PB01_13350).
  L-Phenylalanine <=> Phenylpyruvate. L-Phenylalanine + H2O + NAD+ <=> Phenylpyruvate + Ammonia + NADH + H+ (R00688, EC 1.4.1.20). Catalysed by phenylalanine dehydrogenase: PB01_19085.
  2-Phenylacetamide => Phenylacetic acid. 2-Phenylacetamide + H2O <=> Phenylacetic acid + Ammonia (R02540, EC 3.5.1.4). Catalysed by amidase: PB01_14980.
